Enzyme classification > EC_1 oxidoreductases > EC_1.2 oxidoreductase acting on aldehyde or oxo group of donor
Punica granatum, MapMan bin assignment (PLAZA 5.0)

Identifier: 50.1.2
Parent bin: Enzyme classification > EC_1 oxidoreductases

Genes assigned to this bin (4):
PGR042G1529, PGR119G0455, PGR102G0059, PGR119G0655
